EMBL GEMs Sulfitobacter guttiformis KCTC 32187: Riboflavin metabolism
Organism: Sulfitobacter guttiformis KCTC 32187
3 reactions and 4 genes.
The model file names no subsystems; reactions are grouped by the subsystem or pathway that their identifiers have in BiGG, VMH, KEGG or MetaCyc, so a group may be only a fragment of its pathway.

reaction | equation | compartment | EC | gene rule | PMID
ACP1 FMN | FMN + H2O => Phosphate + Riboflavin | cytosol | 3.1.3.2 | WP_025062606.1 | -
GTP cyclohydrolase II | GTP + 3 H2O => Formate + 2 H+ + Diphosphate + 2 5 Diamino 6 hydroxy 4 5 phosphoribosylamino pyrimidine | cytosol | - | WP_025060968.1 or WP_025062800.1 or WP_025064214.1 | -
Diaminohydroxyphosphoribosylaminopyrimidine deaminase | H+ + H2O + 2 5 Diamino 6 hydroxy 4 5 phosphoribosylamino pyrimidine => 5-Amino-6-(5'-phosphoribosylamino)uracil + Ammonium | cytosol | - | - | -

Genes: WP_025062606.1, WP_025060968.1, WP_025062800.1, WP_025064214.1